Organism: Danio rerio

Inferred computationally, by protein orthology, from the curated human pathway; names of forms and residue numbers follow that pathway's proteins.

Steps in order:

Step 1: ERBB3 binds RNF41 ubiquitin ligase
Inputs: RNF41 [cytosol] + ERBB3-1 (erbb3b) [plasma membrane]
Outputs: ERBB3:RNF41 [plasma membrane]
Where:
  ERBB3:RNF41 = complex of RNF41, ERBB3-1 (erbb3b)
References, PMID: 17210635
Next: step 2

Step 2: RNF41 ubiquitinates ERBB3
Inputs: ubiquitin [cytosol] + ERBB3:RNF41 [plasma membrane]
Outputs: Ub-ERBB3 [plasma membrane] + RNF41 [cytosol]
Catalyst: ERBB3:RNF41 [plasma membrane], ubiquitin-protein transferase activity (EC 6.3.2.19)
Where:
  ubiquitin = any of RPS27A(1-76), ubc(1-76), UBB(1-76) (uba52), UBB(77-152) (uba52), UBB(153-228) (uba52), ubb(1-76)
  Ub-ERBB3 = complex of ubiquitin, ERBB3-1 (erbb3b)
References, PMID: 17210635

Step 3: RNF41 binds neuregulin-activated ERBB3
Inputs: Phosphorylated ERBB2:ERBB3 heterodimers [plasma membrane] + RNF41 [cytosol]
Outputs: NRG1/2:p-10Y-ERBB3:p-ERBB2:RNF41 [plasma membrane]
Where:
  Phosphorylated ERBB2:ERBB3 heterodimers = any of NRG1/2:p-10Y-ERBB3:p-Y-ERBB2, NRG1/2:p-10Y-ERBB3:p-Y,877-ERBB2
  NRG1/2:p-10Y-ERBB3:p-Y-ERBB2 = complex of p-Y-ERBB2 (erbb2), NRG1/2:p-10Y-ERBB3
  p-Y-ERBB2 (erbb2): with O4'-phospho-L-tyrosine
  NRG1/2:p-10Y-ERBB3 = complex of p-10Y-ERBB3-1 (erbb3b), NRG1/2
  p-10Y-ERBB3-1 (erbb3b): with O4'-phospho-L-tyrosine at 1328, O4'-phospho-L-tyrosine at 1054, O4'-phospho-L-tyrosine at 1197, O4'-phospho-L-tyrosine at 1199, O4'-phospho-L-tyrosine at 1222, O4'-phospho-L-tyrosine at 1224, O4'-phospho-L-tyrosine at 1260, O4'-phospho-L-tyrosine at 1262, O4'-phospho-L-tyrosine at 1276, O4'-phospho-L-tyrosine at 1289
  NRG1/2 = any of nrg2b, NRG1
  NRG1/2:p-10Y-ERBB3:p-Y,877-ERBB2 = complex of p-Y,Y877-ERBB2 (erbb2), NRG1/2:p-10Y-ERBB3
  p-Y,Y877-ERBB2 (erbb2): with O4'-phospho-L-tyrosine, O4'-phospho-L-tyrosine at 877
  NRG1/2:p-10Y-ERBB3:p-ERBB2:RNF41 = complex of Phosphorylated ERBB2:ERBB3 heterodimers, RNF41
References, PMID: 17210635
Follows, from another pathway: Trans-autophosphorylation of p-Y877-ERBB2 heterodimers; Trans-autophosphorylation of ERBB2 heterodimers
Next: step 4

Step 4: RNF41 ubiquitinates activated ERBB3
Inputs: ubiquitin [cytosol] + NRG1/2:p-10Y-ERBB3:p-ERBB2:RNF41 [plasma membrane]
Outputs: RNF41 [cytosol] + NRG1/2:Ub-p-10Y-ERBB3:p-ERBB2 [plasma membrane]
Catalyst: NRG1/2:p-10Y-ERBB3:p-ERBB2:RNF41 [plasma membrane], ubiquitin-protein transferase activity (EC 6.3.2.19)
Where:
  NRG1/2:Ub-p-10Y-ERBB3:p-ERBB2 = complex of Phosphorylated ERBB2:ERBB3 heterodimers, ubiquitin
References, PMID: 17210635

Step 5: Self-ubiquitination of RNF41
Inputs: ubiquitin + RNF41
Outputs: Ub-RNF41
Takes place in: cytosol
Catalyst: RNF41, ubiquitin-protein transferase activity (EC 6.3.2.19)
Where:
  Ub-RNF41 = complex of ubiquitin, RNF41
References, PMID: 12411582
Next: step 7

Step 6: Phosphorylation of USP8 by P-AKT
Inputs: USP8 + ATP
Outputs: phospho-usp8 homologue A0A8M9P169 + ADP
Takes place in: cytosol
Catalyst: Active AKT, protein serine/threonine kinase activity (active unit: Active AKT) (EC 2.7.11.-)
Where:
  phospho-usp8 homologue A0A8M9P169: with O-phospho-L-threonine at 945
  Active AKT = any of p-T308,S473-AKT1 (akt3b), p-T309,S474-AKT2 (akt2), p-T305,S472-AKT3 (akt3b)
  p-T308,S473-AKT1 (akt3b): with O-phospho-L-threonine at 308, O-phospho-L-serine at 473
  p-T309,S474-AKT2 (akt2): with O-phospho-L-threonine at 309, O-phospho-L-serine at 474
  p-T305,S472-AKT3 (akt3b): with O-phospho-L-threonine at 305, O-phospho-L-serine at 472
References, PMID: 17210635
Next: step 7

Step 7: Ubiquitinated RNF41 binds P-USP8
Inputs: Ub-RNF41 + phospho-usp8 homologue A0A8M9P169
Outputs: Ub-RNF41:p-USP8
Takes place in: cytosol
Where:
  Ub-RNF41:p-USP8 = complex of Ub-RNF41, phospho-usp8 homologue A0A8M9P169
References, PMID: 17210635
Next: step 8

Step 8: Deubiquitination of RNF41 by P-USP8
Inputs: Ub-RNF41:p-USP8
Outputs: ubiquitin + phospho-usp8 homologue A0A8M9P169 + RNF41
Takes place in: cytosol
Catalyst: Ub-RNF41:p-USP8, cysteine-type deubiquitinase activity (EC 3.4.19.12)
References, PMID: 17210635

Participating genes (12): A0A0N4SUD2, A0A8M9P169, akt2, akt3b, erbb2, erbb3b, nrg1, nrg2b, rnf41, rps27a, uba52, ubc

These steps make up the pathway: Downregulation of ERBB2:ERBB3 signaling
Reactome R-DRE-1358803

Parent pathway: Downregulation of ERBB2 signaling